D-Glutamine and D-glutamate metabolism in Photobacterium phosphoreum
Subsystem of Photobacterium_phosphoreum_MAG_03__testmultiplegenomes_RAST_fbamodel_SEED_model (TheMEMOLab/SalmonMicrobialGenomeAtlas_SMGA), a genome-scale metabolic model of Photobacterium phosphoreum. It holds 3 reactions and 3 genes.
The model file names no subsystems; reactions are grouped by the subsystem or pathway that their identifiers have in BiGG, VMH, KEGG or MetaCyc, so a group may be only a fragment of its pathway.

- ATP + L-Alanine + UDP-MurNAc -> ADP + Phosphate + H+ + UDP-N-acetylmuramoyl-L-alanine in the cytosol_0. UDP-N-acetylmuramate:L-alanine ligase (ADP-forming) (EC 6.3.2.8), encoded by Photobacterium_phosphoreum_MAG_03__testmultiplegenomes.RAST.CDS.3011.
- ATP + D-Glutamate + UDP-N-acetylmuramoyl-L-alanine -> ADP + Phosphate + H+ + UDP-N-acetylmuramoyl-L-alanyl-D-glutamate in the cytosol_0. UDP-N-acetylmuramoyl-L-alanine:D-glutamate ligase(ADP-forming) (EC 6.3.2.9), encoded by Photobacterium_phosphoreum_MAG_03__testmultiplegenomes.RAST.CDS.3008.
- L-Glutamate <-> D-Glutamate in the cytosol_0. glutamate racemase (EC 5.1.1.3), encoded by Photobacterium_phosphoreum_MAG_03__testmultiplegenomes.RAST.CDS.1298.